XMP biosynthesis via de novo pathway in Larkinella humicola

Class: Purine metabolism. Proteins placed by automatic annotation (unreviewed entries).

Sub-pathway: XMP from IMP
Step 1 of 1: IMP dehydrogenase (EC 1.1.1.205). Genes: guaB (F0P93_13355, A0A5N1JJT4)
  IMP + NAD(+) + H2O = XMP + NADH + H(+) [RHEA:11708]
